# Butanoate metabolism - Ectothiorhodospiraceae bacterium BW-2
KEGG pathway ebx00650
Organism: Ectothiorhodospiraceae bacterium BW-2 (Prokaryotes > Bacteria > other Gammaproteobacteria > unclassified Ectothiorhodospiraceae)
Derived from the reference map by orthology, which does not show that the pathway is active here.
Only part of this genome's gene assignments is listed here.
Class: Metabolism > Carbohydrate metabolism

## Reactions
Pyruvate => (S)-2-Acetolactate. (S)-2-Acetolactate + CO2 <=> 2 Pyruvate (R00226, EC 2.2.1.6). Catalysed by acetolactate synthase I/III small subunit: ilvN (D5085_05610).
Pyruvate => Acetyl-CoA. 2 Reduced ferredoxin + Acetyl-CoA + CO2 + 2 H+ <=> 2 Oxidized ferredoxin + Pyruvate + CoA (R01196, EC 1.2.7.1). Catalysed by pyruvate ferredoxin oxidoreductase alpha subunit: porA (D5085_04445); pyruvate ferredoxin oxidoreductase gamma subunit: D5085_04450.
